Lysine biosynthesis in Candidatus Heimdallarchaeota archaeon bin272

Genome GCA_020348965.1 (Asgardarchaeota); 4 of 12 orthologous groups present.

- AbgB, N-acetyldiaminopimelate deacetylase (COG1473; EC 3.5.1.47): JSV04_07535 (UCE15020.1, 480 aa), JSV04_15000 (UCE13475.1, 395 aa)
  N-acetyl-(2S,6S)-2,6-diaminopimelate + H2O = (2S,6S)-2,6-diaminopimelate + acetate
- ARO8, 2-aminoadipate aminotransferase (COG1167; EC 2.6.1.39): JSV04_04290 (UCE14400.1, 418 aa), JSV04_05080 (UCE14553.1, 441 aa)
  L-2-aminoadipate + 2-oxoglutarate = 2-oxoadipate + L-glutamate
- LysX, LysW-2-aminoadipate ligase (COG0189; EC 6.3.2.43): JSV04_14720 (UCE13423.1, 301 aa)
  [amino-group carrier protein]-C-terminal-L-glutamate + L-2-aminoadipate + ATP = [amino-group carrier protein]-C-terminal-N-(1,4-dicarboxybutan-1-yl)-L-glutamine + ADP + phosphate + H(+)
- Saccharopine reductase, EC 1.5.1.10 (COG1748): JSV04_04265 (UCE14395.1, 413 aa), JSV04_09795 (UCE12475.1, 220 aa)
Not found in this genome: MetL1 (COG0527), Asd (COG0136), DapA (COG0329), DapB (COG0289), DapD (COG2171), DapF (COG0253), LysA (COG0019), Lys2b (COG3320)
